# Base excision repair - Chryseobacterium fluminis
KEGG pathway cflu03410
Organism: Chryseobacterium fluminis (Prokaryotes > Bacteria > Bacteroidota > Chryseobacterium)
The steps and any description are KEGG's general ones. This genome's genes are matched to them by orthology.
Class: Genetic Information Processing > Replication and repair

Base excision repair (BER) is the predominant DNA damage repair pathway for the processing of small base lesions, derived from oxidation and alkylation damages. BER is normally defined as DNA repair initiated by lesion-specific DNA glycosylases and completed by either of the two sub-pathways: short-patch BER where only one nucleotide is replaced and long-patch BER where 2-13 nucleotides are replaced. Each sub-pathway of BER relies on the formation of protein complexes that assemble at the site of the DNA lesion and facilitate repair in a coordinated fashion. This process of complex formation appears to provide an increase in specificity and efficiency to the BER pathway, thereby facilitating the maintenance of genome integrity by preventing the accumulation of highly toxic repair intermediates.

Genes:
ODZ84_14435: endonuclease III [K10773; EC 3.2.2.-, 4.2.99.18]
ODZ84_07890: uracil-DNA glycosylase [K03648; EC 3.2.2.27]
ODZ84_20350: A/G-specific adenine glycosylase [K03575; EC 3.2.2.31]
ODZ84_06400: DNA-3-methyladenine glycosylase [K03652; EC 3.2.2.21]
ODZ84_04295: endonuclease [K05522; EC 3.2.2.-, 4.2.99.18]
ODZ84_07615: DNA-3-methyladenine glycosylase I [K01246; EC 3.2.2.20]
xth (ODZ84_00520): exodeoxyribonuclease III [K01142; EC 3.1.11.2]
xth (ODZ84_08970): exodeoxyribonuclease III [K01142; EC 3.1.11.2]
polA (ODZ84_19665): DNA polymerase I [K02335; EC 2.7.7.7]
recJ (ODZ84_16525): single-stranded-DNA-specific exonuclease RecJ [K07462; EC 3.1.-.-]
ligA (ODZ84_19810): NAD-dependent DNA ligase LigA [K01972; EC 6.5.1.2]
